A KEGG organism pathway
Organism: Bartonella tribocorum BM1374166 (Prokaryotes > Bacteria > Alphaproteobacteria > Bartonella)
Projected from a reference pathway through KEGG orthologs, so not all of it need apply to this organism.

## Reactions
L-Asparaginyl-tRNA(Asn) => L-Aspartyl-tRNA(Asn). L-Asparaginyl-tRNA(Asn) + L-Glutamate + Orthophosphate + ADP <=> L-Aspartyl-tRNA(Asn) + L-Glutamine + ATP + H2O (R04212, EC 6.3.5.6). Catalysed by aspartyl-tRNA(Asn)/glutamyl-tRNA(Gln) amidotransferase subunit A: gatA (BM1374166_01077); aspartyl-tRNA(Asn)/glutamyl-tRNA(Gln) amidotransferase subunit B: gatB (BM1374166_00822); aspartyl-tRNA(Asn)/glutamyl-tRNA(Gln) amidotransferase subunit C: gatC (BM1374166_01076).
Glutaminyl-tRNA => L-Glutamyl-tRNA(Gln). Glutaminyl-tRNA + L-Glutamate + Orthophosphate + ADP <=> L-Glutamyl-tRNA(Gln) + L-Glutamine + ATP + H2O (R03905, EC 6.3.5.7). Catalysed by aspartyl-tRNA(Asn)/glutamyl-tRNA(Gln) amidotransferase subunit A: gatA; aspartyl-tRNA(Asn)/glutamyl-tRNA(Gln) amidotransferase subunit B: gatB; aspartyl-tRNA(Asn)/glutamyl-tRNA(Gln) amidotransferase subunit C: gatC.
L-Glutamate => L-Glutamyl-tRNA(Glu). tRNA(Glu) + L-Glutamate + ATP <=> L-Glutamyl-tRNA(Glu) + Diphosphate + AMP (R05578, EC 6.1.1.17). Catalysed by glutamyl-tRNA synthetase: gltX (BM1374166_00868), gltX2 (BM1374166_00875).

## Other genes on the map
BM1374166_00073: tRNA-Ala [K14218]
BM1374166_01642: tRNA-Ala [K14218]
BM1374166_01808: tRNA-Ala [K14218]
BM1374166_00129: tRNA-Arg [K14219]
BM1374166_00878: tRNA-Arg [K14219]
BM1374166_01271: tRNA-Arg [K14219]
BM1374166_01459: tRNA-Asn [K14220]
BM1374166_01153: tRNA-Asp [K14221]
BM1374166_01458: tRNA-Cys [K14222]
BM1374166_00639: tRNA-Gln [K14223]
BM1374166_01688: tRNA-Gln [K14223]
BM1374166_01313: tRNA-Glu [K14224]
BM1374166_00828: tRNA-Gly [K14225]
BM1374166_02248: tRNA-Gly [K14225]
BM1374166_00540: tRNA-His [K14226]
BM1374166_01643: tRNA-Ile [K14227]
BM1374166_01809: tRNA-Ile [K14227]
BM1374166_00820: tRNA-Leu [K14228]
BM1374166_01235: tRNA-Leu [K14228]
BM1374166_01464: tRNA-Leu [K14228]
BM1374166_01774: tRNA-Ser [K14228]
BM1374166_02019: tRNA-Leu [K14228]
BM1374166_01096: tRNA-Lys [K14229]
BM1374166_01472: tRNA-Lys [K14229]
BM1374166_01543: tRNA-Met [K14230]
BM1374166_01576: tRNA-Met [K14230]
BM1374166_01639: tRNA-Met [K14230]
BM1374166_01805: tRNA-Met [K14230]
BM1374166_00529: tRNA-Phe [K14231]
BM1374166_01266: tRNA-Pro [K14232]
BM1374166_01273: tRNA-Pro [K14232]
BM1374166_00133: tRNA-Ser [K14233]
BM1374166_00137: tRNA-Ser [K14233]
BM1374166_01155: tRNA-Ser [K14233]
BM1374166_01781: tRNA-Ser [K14233]
BM1374166_00346: tRNA-Thr [K14234]
BM1374166_01054: tRNA-Thr [K14234]
BM1374166_01898: tRNA-Thr [K14234]
BM1374166_00830: tRNA-Trp [K14235]
BM1374166_00827: tRNA-Tyr [K14236]
BM1374166_01154: tRNA-Val [K14237]
BM1374166_01270: tRNA-Val [K14237]

The pathway described above: Aminoacyl-tRNA biosynthesis - Bartonella tribocorum BM1374166
KEGG pathway btx00970
Class: Genetic Information Processing > Translation
